L-lysine biosynthesis via DAP pathway in Bacillus mesophilum

Class: Amino-acid biosynthesis. Proteins placed by automatic annotation (unreviewed entries).

Sub-pathway: (S)-tetrahydrodipicolinate from L-aspartate
Step 1 of 4: aspartate kinase (EC 2.7.2.4). Genes: F7732_14025 (A0A7V7RKF5), dapG (F7732_02555, A0A7V7RQ64), F7732_08745 (A0A7V7UWG8)
  L-aspartate + ATP = 4-phospho-L-aspartate + ADP [RHEA:23776]
Step 2 of 4: aspartate-semialdehyde dehydrogenase (EC 1.2.1.11). Genes: asd (F7732_02550, A0A7V7RQ21)
  L-aspartate 4-semialdehyde + phosphate + NADP(+) = 4-phospho-L-aspartate + NADPH + H(+) [RHEA:24284]
Step 3 of 4: 4-hydroxy-tetrahydrodipicolinate synthase (EC 4.3.3.7). Genes: dapA (F7732_19815, A0A7V7RIF7), dapA (F7732_02560, A0A7V7RQ27), dapA (F7732_04375, A0A7V7RQP7)
  L-aspartate 4-semialdehyde + pyruvate = (2S,4S)-4-hydroxy-2,3,4,5-tetrahydrodipicolinate + H2O + H(+) [RHEA:34171]
Step 4 of 4: 4-hydroxy-tetrahydrodipicolinate reductase (EC 1.17.1.8). Genes: dapB (F7732_06135, A0A7V7RMR7)
  (S)-2,3,4,5-tetrahydrodipicolinate + NAD(+) + H2O = (2S,4S)-4-hydroxy-2,3,4,5-tetrahydrodipicolinate + NADH + H(+) [RHEA:35323]
  (S)-2,3,4,5-tetrahydrodipicolinate + NADP(+) + H2O = (2S,4S)-4-hydroxy-2,3,4,5-tetrahydrodipicolinate + NADPH + H(+) [RHEA:35331]

Sub-pathway: LL-2,6-diaminopimelate from (S)-tetrahydrodipicolinate (acetylase route)
Step 1 of 3: tetrahydrodipicolinate N-acetyltransferase (EC 2.3.1.89). Genes: dapD (F7732_01360, A0A7V7RPM0)
  (S)-2,3,4,5-tetrahydrodipicolinate + acetyl-CoA + H2O = L-2-acetamido-6-oxoheptanedioate + CoA [RHEA:13085]
Step 3 of 3: N-acetyldiaminopimelate deacetylase (EC 3.5.1.47). Genes: F7732_01365 (A0A7V7UX55)
  N-acetyl-(2S,6S)-2,6-diaminopimelate + H2O = (2S,6S)-2,6-diaminopimelate + acetate [RHEA:20405]

Sub-pathway: DL-2,6-diaminopimelate from LL-2,6-diaminopimelate
Step 1 of 1: diaminopimelate epimerase (EC 5.1.1.7). Genes: dapF (F7732_05335, A0A7V7UW30)
  (2S,6S)-2,6-diaminopimelate = meso-2,6-diaminopimelate [RHEA:15393]

Sub-pathway: L-lysine from DL-2,6-diaminopimelate
Step 1 of 1: diaminopimelate decarboxylase (EC 4.1.1.20). Genes: lysA (F7732_06535, A0A7V7UVW3)
  meso-2,6-diaminopimelate + H(+) = L-lysine + CO2 [RHEA:15101]
